Siroheme biosynthesis in Pyrobaculum calidifontis JCM 11548

Class: Porphyrin-containing compound metabolism. Proteins placed by automatic annotation (unreviewed entries).

Sub-pathway: sirohydrochlorin from precorrin-2
Step 1 of 1: precorrin-2 dehydrogenase (EC 1.3.1.76). Genes: Pcal_1710 (A3MWW0)
  precorrin-2 + NAD(+) = sirohydrochlorin + NADH + 2 H(+) [RHEA:15613]
